Organism: Thermosynechococcus vestitus BP-1. Proteins placed by automatic annotation (unreviewed entries).

Sub-pathway: 2-oxobutanoate from pyruvate
Step 1 of 3: (R)-citramalate synthase (EC 2.3.3.21). Genes: tlr0850 (Q8DKK9)
  pyruvate + acetyl-CoA + H2O = (3R)-citramalate + CoA + H(+) [RHEA:19045]

Sub-pathway: L-isoleucine from 2-oxobutanoate
Step 1 of 4: acetolactate synthase (EC 2.2.1.6). Genes: ilvG (Q8DJD1), ilvN (Q8DKH9)
  2 pyruvate + H(+) = (2S)-2-acetolactate + CO2 [RHEA:25249]
Step 4 of 4: branched-chain-amino-acid transaminase (EC 2.6.1.42). Genes: ilvE (tll1462, Q8DIW9)
  L-valine + 2-oxoglutarate = 3-methyl-2-oxobutanoate + L-glutamate [RHEA:24813]
  L-isoleucine + 2-oxoglutarate = (S)-3-methyl-2-oxopentanoate + L-glutamate [RHEA:24801]
  L-leucine + 2-oxoglutarate = 4-methyl-2-oxopentanoate + L-glutamate [RHEA:18321]

Pathway: L-isoleucine biosynthesis (amino-acid biosynthesis) in Thermosynechococcus vestitus BP-1.
